Reactions with no subsystem in Neisseria brasiliensis
Subsystem of 2666100.4 (emmamglass/PATHGENN), a genome-scale metabolic model of Neisseria brasiliensis. It holds 102 reactions and 107 genes.
The model names genes by KEGG entries, such as caby:Cabys_1654. These are probably homologs, not this organism's own genes.

1. Pled, EC 2.7.7.65
   2 GTP <-> 2 PPi + cdiGMP + 2 H+  (cytosol)
   Genes: caby:Cabys_1654 or tjr:TherJR_1765 or ccro:CMC5_062170

2. Phosphodiesterase (Misleading), EC 3.1.4.52
   H2O + cdiGMP <-> 5'-Phosphoguanylyl(3'->5')guanosine + H+  (cytosol)
   Genes: jeu:BJP62_14205

3. Gallate:oxygen 4,5-oxidoreductase (decyclizing), EC 1.13.11.8
   Gallate + O2 -> 4-Carboxy-2-hydroxyhexa-2,4-dienedioate + 2 H+  (cytosol)
   Genes: nbl:GJV52_09125 or nbl:GJV52_09130

4. 4-Carboxy-2-oxo-3-hexenedioate delta2,delta4-2-oxo,delta3-isomerase, EC 5.3.3.10
   4-Carboxy-2-oxo-3-hexenedioate <-> 4-Carboxy-2-hydroxyhexa-2,4-dienedioate  (cytosol)
   Genes: aff:H3L97_00800 or nbl:GJV52_08400

5. O3-Acetyl-L-serine acetate-lyase (adding hydrogen sulfide), EC 2.5.1.47, 2.5.1.49
   H2S2O3 + O-Acetyl-L-serine + trdrd <-> Acetate + H+ + Sulfite + L-Cysteine + trdox  (cytosol)
   Genes: nbl:GJV52_09300 or nbl:GJV52_06850 or pfla:Pflav_073950

6. Hydrogen Sulfide Nadp Oxidoreductase
   3 H2O + NADP + H2S <-> NADPH + 5 H+ + Sulfite  (cytosol)
   Genes: nbl:GJV52_11805 or bmyc:DJ92_1849 or sse:Ssed_3767 or nbl:GJV52_00005 or rpc:RPC_0660

7. Protein biosynthesis
   0.5 L-Alanine + 0.25 L-Arginine + 0.5 L-Asparagine + 0.5 L-Aspartate + 0.05 L-Cysteine + 0.25 L-Glutamine + 0.5 L-Glutamate + 0.5 Glycine + 0.05 L-Histidine + 0.5 L-Isoleucine + 0.5 L-Leucine + 0.5 L-Lysine + 0.25 L-Methionine + 0.5 L-Phenylalanine + 0.25 L-Proline + 0.5 L-Serine + 0.5 L-Threonine + 0.05 L-Tryptophan + 0.25 L-Tyrosine + 0.5 L-Valine + H2O + 20 ATP -> Protein biosynthesis + 20 ADP + 20 Phosphate  (cytosol)

8. Biomass Reaction
   0.4 Protein biosynthesis + 0.15 RNA transcription + 0.05 DNA replication + 0.05 Lipid + 0.2 Cofactor Pool + 20 H2O + 20 ATP -> Biomass + 20 ADP + 20 Phosphate  (cytosol)

9. thiazole phosphate synthesis (ribose 5-phosphate), yeast-specifc
   Glycine + H+ + L-Cysteine + ribose-5-phosphate + O-Acetyl-L-homoserine -> 3 H2O + CO2 + NH3 + Pyruvate + Acetate + GABA + 4-Methyl-5--2-phosphoethyl-thiazole  (cytosol)

10. PYRUVATEDECARB-RXN, EC 1.2.4.1
   Lipoamide + Pyruvate + H+ -> S-Acetyldihydrolipoamide + CO2  (cytosol)
   Genes: nbl:GJV52_11190

11. (S)-2-Acetolactate pyruvate-lyase (carboxylating), EC 2.2.1.6
   Pyruvate + 2-Hydroxyethyl-ThPP <-> (2S)-2-hydroxy-2-methyl-3-oxobutanoate + TPP  (cytosol)
   Genes: nbl:GJV52_02255 or nbl:GJV52_02250 or rub:GBA63_11955

12. (S)-2-Aceto-2-hydroxybutanoate pyruvate-lyase (carboxylating), EC 2.2.1.6
   2-Oxobutyrate + 2-Hydroxyethyl-ThPP <-> 2-Aceto-2-hydroxybutanoate + TPP  (cytosol)
   Genes: nbl:GJV52_02255 or nbl:GJV52_02250 or rub:GBA63_11955

13. 2-Acetolactate pyruvate-lyase (carboxylating), EC 2.2.1.6
   Pyruvate + 2-Hydroxyethyl-ThPP <-> TPP + ALCTT  (cytosol)
   Genes: nbl:GJV52_02255 or nbl:GJV52_02250 or rub:GBA63_11955

14. N-Acetylmuramoyl-Ala amidohydrolase, EC 3.5.1.28
   N-Acetylmuramoyl-Ala + H2O <-> N-Acetyl-D-muramoate + L-Alanine  (cytosol)
   Genes: roc:HF520_02550 or nbl:GJV52_11345 or top:TOPB45_0428 or nbl:GJV52_07845 or rli:RLO149_c011420 or jeh:EJN90_06415 or bae:BATR1942_03870

15. Alpha-Amylase, Amy3, Putative / 1,4-Alpha-D-Glucan Glucanohydrolase, Putative, EC 3.2.1.1
   Starch <-> Dextrin  (cytosol)
   Genes: srat:FY406_06580 or stk:STP_0342

16. Histidinol dehydrogenase, EC 1.1.1.23
   H2O + 2 NAD + L-Histidinol <-> 2 NADH + 3 H+ + L-Histidine  (cytosol)
   Genes: nbl:GJV52_02280

17. 2-oxoglutarate synthase, EC 1.2.7.3
   Succinyl-CoA + Reducedferredoxin + CO2 + H+ <-> Oxidizedferredoxin + CoA + 2-Oxoglutarate  (cytosol)
   Genes: vdi:Vdis_2275

18. (FeFe)-hydrogenase, EC 1.12.7.2, 1.12.99.-
   2 H+ + 2 Reducedferredoxin <-> 2 Oxidizedferredoxin + H2  (cytosol)
   Genes: thg:TCELL_1277 or cpo:COPRO5265_0933

19. Zeta Carotene Hydrogen Donor Oxygen Oxidoreductase
   Neurosporene + H2 -> zeta-Carotene  (cytosol)
   Genes: pros:CHL67_03655

20. [enzyme]-S-sulfanylcysteine:tRNA-uridine sulfurtransferase(ATP-hydrolysing), EC 2.8.1.4
   tRNA uridine + C15812 + ATP <-> tRNA containing s2U + C15811 + PPi + AMP  (cytosol)
   Genes: nbl:GJV52_13030 or rxy:Rxyl_1354 or fph:Fphi_1863

21. Fadh2:Nad+ Oxidoreductase, EC 1.5.1.37
   FAD + NADH + H+ <-> FADH2 + NAD  (cytosol)
   Genes: nbl:GJV52_03625

22. Reduced-Riboflavin:Nad+ Oxidoreductase, EC 1.5.1.30, 1.5.1.41
   Riboflavin + NADH + 2 H+ <-> Reduced riboflavin + NAD  (cytosol)
   Genes: nbl:GJV52_03625

23. tRNA containing 5-carboxymethylaminomethyl-2-thiouridine:oxygenoxidoreductase, EC 1.5.3.-
   tRNA containing cnm5s2U + H2O + O2 <-> Glyoxalate + tRNA containing 5-aminomethyl-2-thiouridine + H2O2  (cytosol)
   Genes: crz:D1345_12725

24. S-adenosyl-L-methionine:tRNA 5-methylaminomethyl-2-thiouridinemethyltransferase, EC 2.1.1.61
   tRNA containing 5-aminomethyl-2-thiouridine + S-Adenosyl-L-methionine <-> tRNA containing 5-methylaminomethyl-2-thiouridylate + S-Adenosyl-homocysteine + H+  (cytosol)
   Genes: crz:D1345_12725

25. precorrin-6Y C5,15-methyltransferase (decarboxylating), EC 2.1.1.132
   Cobalt-precorrin 6B + 2 S-Adenosyl-L-methionine <-> Cobalt-precorrin 8 + CO2 + 2 S-Adenosyl-homocysteine + H+  (cytosol)
   Genes: kin:AB182_08190 or pbq:C3V37_02295

26. Udp-N-Acetyl-D-Galactosamine:D-Glucuronyl-N-Acetyl-1,3-Beta-D-Galactosaminylproteoglycan Beta-1,4-N-Acetylgalactosaminyltransferase, EC 2.4.1.175
   D-Glucuronyl-N-acetyl-1,3-beta-D-galactosaminylproteoglycan + UDP-N-acetyl-D-galactosamine <-> N-Acetyl-beta-D-galactosaminyl-1,4-beta-D-glucuronyl-N-acetyl-1,3- beta-D-galactosaminylproteoglycan + UDP  (cytosol)
   Genes: pul:NT08PM_0488

27. CTP:tRNA cytidylyltransferase, EC 2.7.7.72
   tRNA with a 3' cytidine + CTP <-> tRNA with a 3' CC + PPi + H+  (cytosol)
   Genes: nbl:GJV52_12900 or bbgw:UT28_C0001G0596

28. ATP:tRNA adenylyltransferase, EC 2.7.7.72
   tRNA with a 3' CC + ATP <-> tRNA with a 3' CCA end + PPi + H+  (cytosol)
   Genes: nbl:GJV52_12900 or bbgw:UT28_C0001G0596

29. Monocarboxylic acid amide amidohydrolase, EC 3.5.1.4
   Monocarboxylic acid amide + H2O <-> NH3 + Carboxylic acid  (cytosol)
   Genes: lagg:B0E33_10030 or vei:Veis_0353

30. 3'(2'),5'-BISPHOSPHATE-NUCLEOTIDASE-RXN, EC 3.1.3.7
   H2O + Adenosine 3-5-bisphosphate -> Phosphate + AMP  (cytosol)
   Genes: dal:Dalk_2742 or kst:KSMBR1_2007 or nbl:GJV52_03270

31. Glucose 6-Phosphate Dehydrogenase (G6P-A), EC 1.1.1.49
   NADP + 6-O-phosphonato-alpha-D-glucopyranose <-> NADPH + H+ + 6-phospho-D-glucono-1-5-lactone  (cytosol)
   Genes: nbl:GJV52_08765

32. ATP:N-acetyl-D-glucosamine 1-phosphotransferase, EC 2.7.1.162
   N-Acetyl-beta-D-glucosamine + ATP <-> 2-acetamido-2-deoxy-1-O-phosphonato-alpha-D-glucopyranose + ADP + H+  (cytosol)
   Genes: neo:CYG48_15155 or nbl:GJV52_04650 or mro:MROS_1678

33. 2-dehydro-L-idonate:NADP+ 5-oxidoreductase, EC 1.1.1.274
   2-Dehydro-D-galactonate + NADP <-> 2,5-diketo-D-gluconate + NADPH + H+  (cytosol)
   Genes: nsr:NS506_02156

34. (5-L-Glutamyl)-Peptide:Se-Methylselenocysteine 5-Glutamyltransferase, EC 2.3.2.2
   Se-Methylselenocysteine + (5-L-Glutamyl)-peptide <-> 5-L-Glutamyl-Se-methylselenocysteine + Peptide  (cytosol)
   Genes: nbl:GJV52_05655

35. gamma-glutamyltranspeptidase family protein, EC 2.3.2.2
   Leukotriene C4 + H2O <-> LTD4 + 2-Aminoglutaric acid  (cytosol)
   Genes: nbl:GJV52_05655

36. Gamma Glutamyl Beta Aminopropiononitrile Amidohydrolase
   2-Aminoglutaric acid + H+ + L-3-Cyanoalanine -> gamma-Glutamyl-3-aminopropiononitrile + H2O + CO2  (cytosol)
   Genes: nbl:GJV52_05655

37. R05617_c
   37 1-4-Dihydroxy-2-naphthoate + 14 Farnesylfarnesylgeraniol <-> 47 2dmmq7 + 27 CO2 + 14 PPi + 135 H+  (cytosol)
   Genes: nbl:GJV52_04735

38. ATP:adenylylsulfate 3'-phosphotransferase, EC 2.7.1.25
   ATP + Adenylylselenate <-> 3'-Phosphoadenylylselenate + ADP + H+  (cytosol)
   Genes: pmob:HG718_01310 or trb:HB776_07385 or rpt:Rpal_0824 or sno:Snov_3279 or taz:TREAZ_1731

39. 2-Propyn-1-al:NAD+ oxidoreductase, EC 1.2.1.3
   2-Propyn-1-al + H2O + NAD <-> Propynoate + NADH + 2 H+  (cytosol)
   Genes: nbl:GJV52_00495

40. NADH:(quinone-acceptor) oxidoreductase, EC 1.6.5.2
   Vitamin K + NADH + H+ <-> Reduced Vitamin K + NAD  (cytosol)
   Genes: dat:HRM2_16600 or esj:SJ05684_b55300 or nbl:GJV52_08035

41. 4-(phosphonooxy)threonine:NAD oxidoreductase, EC 1.1.1.262
   NAD + 4-(Phosphonooxy)-threonine -> NADH + CO2 + 3-Amino-2-oxopropyl phosphate  (cytosol)
   Genes: nbl:GJV52_04535

42. Fructokinase, EC 2.7.1.1, 2.7.1.4
   ATP + D-Fructose <-> ADP + H+ + D-fructose-6-phosphate  (cytosol)
   Genes: nbl:GJV52_02360

43. Protein N6 Octanoyl Lysine Sulfur Sulfurtransferase
   Protein N6-(octanoyl)lysine + S-Adenosyl-L-methionine + 2 S <-> Protein N6-(lipoyl)lysine + L-Methionine + H+ + 5'-Deoxyadenosine  (cytosol)
   Genes: nbl:GJV52_12395

44. dTDPglucose 4-epimerase, EC 5.1.3.2
   dTDPglucose <-> dTDP-galactose  (cytosol)
   Genes: hne:HNE_2194 or nbl:GJV52_06915

45. 1.3.1.10-RXN, EC 1.3.1.104, 1.3.1.39
   Acyl-[acyl-carrier protein] + NADP <-> trans-2,3-Dehydroacyl-[acyl-carrier protein] + NADPH + H+  (cytosol)
   Genes: nbl:GJV52_04365

46. UDP-N-acetyl-D-glucosamine:protein-O-beta-N-acetyl-D-glucosaminyl transferase, EC 2.4.1.255
   [Protein]-L-serine + UDP-N-acetylglucosamine <-> [Protein]-3-O-(N-acetyl-D-glucosaminyl)-L-serine + UDP  (cytosol)
   Genes: nbl:GJV52_07955 or pagh:NIES204_14460

47. Nicotinate Nucleotide Pyrophosphate Phosphoribosyltransferase Carboxylating
   H+ + 5 PRPP + 3 Quinolinate -> 13 CO + 6 PPi + 3 Nicotinate ribonucleotide  (cytosol)
   Genes: nbl:GJV52_07860

48. Aconitate Hydratase, Glyoxysome, EC 4.2.1.3
   Citrate <-> Isocitrate  (cytosol)
   Genes: afa:UZ73_16120 or nbl:GJV52_01205

49. Atp:L-Selenomethione S-Adenosyltransferase, EC 2.5.1.6
   H2O + ATP + Selenomethionine <-> Se-Adenosylselenomethionine + Phosphate + PPi + H+  (cytosol)
   Genes: nbl:GJV52_03045

50. acetyl-CoA:phosphinothricin N-acetyltransferase, EC 2.3.1.183
   L-2-Amino-4-(hydroxymethylphosphinyl)butanoate + Acetyl-CoA <-> N-Acetylphinothricin + CoA + H+  (cytosol)
   Genes: saly:E8E00_06170

51. Dihydrolipoamide Dehydrogenase, EC 1.8.1.4
   Dihydrolipoamide + NAD <-> NADH + H+ + Lipoamide  (cytosol)
   Genes: nbl:GJV52_09360 or nbl:GJV52_11200 or hgi:ABY42_14755 or nbl:GJV52_11570

52. 3-Methyl-2-Oxobutanoate:Lipoamide Oxidoreductase(Decarboxylating And Acceptor-2-Methylpropanoylating), EC 1.2.4.4
   H+ + 3-Methyl-2-oxobutanoate + Lipoamide -> S-(2-Methylpropionyl)-dihydrolipoamide + CO2  (cytosol)
   Genes: sta:STHERM_c19760

53. 2-oxoisovalerate dehydrogenase, putative / 3-methyl-2-oxobutanoate dehydrogenase, putative / branched-chain alpha-keto acid dehydrogenase E1 alpha subunit, putative, EC 1.2.4.4
   2-Oxo-3-methylvalerate + H+ + Lipoamide <-> S-(2-Methylbutanoyl)-dihydrolipoamide + CO2  (cytosol)
   Genes: sta:STHERM_c19760

54. Udp Glucose Nad 6 Oxidoreductase
   H2O + NAD + UDP-glucose -> NADH + 4 H+ + UDPglucuronate  (cytosol)
   Genes: asu:Asuc_0055 or aaz:ADJ80_11150

55. Alpha-D-Glucuronate:N-Acetyl-Beta-D-Galactosaminyl-(1->4)-Beta-D-Glucuronosyl-Proteoglycan 3-Beta-Glucuronosyltransferase, EC 2.4.1.226
   N-Acetyl-beta-D-galactosaminyl-(1->4)-beta-D- glucuronosylproteoglycan + UDPglucuronate <-> beta-D-Glucuronosyl-(1->3)-N-acetyl-beta-D-galactosaminyl-(1->4)- beta-D-glucuronosylproteoglycan + UDP  (cytosol)
   Genes: pul:NT08PM_0488

56. ethanol:quinone oxidoreductase, EC 1.1.5.5
   Ethanol + Q <-> Acetaldehyde + QH2  (cytosol)
   Genes: nbl:GJV52_05845

57. tRNA-guanine:queuine tRNA-ribosyltransferase, EC 2.4.2.29
   Base Q + tRNA guanine <-> tRNA queuine + Guanine  (cytosol)
   Genes: nbl:GJV52_01735 or psf:PSE_3210

58. Malate Oxidase, EC 1.1.3.3
   O2 + L-Malate -> H2O2 + Oxaloacetate  (cytosol)
   Genes: nbl:GJV52_04860 or acti:UA75_05545

59. Cyanoglycoside glucohydrolase, EC 3.2.1.21
   Cyanoglycoside + H2O <-> Cyanohydrin + D-Glucose  (cytosol)
   Genes: now:GBF35_11770 or lxy:O159_27230

60. rxn03282, EC 1.1.1.1
   5beta-Cholestane-3alpha,7alpha,26-triol + NAD <-> NADH + H+ + 3alpha,7alpha-Dihydroxy-5beta-cholestan-26-al  (cytosol)
   Genes: std:SPPN_10495

61. 3alpha,7alpha-Dihydroxy-5beta-cholestan-26-al:NAD+ oxidoreductase, EC 1.2.1.3
   3alpha,7alpha-Dihydroxy-5beta-cholestan-26-al + H2O + NAD <-> 3alpha,7alpha-Dihydroxy-5beta-cholestanate + NADH + 2 H+  (cytosol)
   Genes: nbl:GJV52_00495

62. UDP-glucose:ditrans,octacis-undecaprenyl-phosphate glucose phosphotransferase, EC 2.7.8.31
   (2Z,6Z,10Z,14Z,18Z,22Z,26Z,30Z,34E,38E)-3,7,11,15,19,23,27,31,35,39,43-undecamethyltetratetraconta-2,6,10,14,18,22,26,30,34,38,42-undecaen-1-yl phosphate + UDP-glucose <-> alpha-D-Glucopyranosyl-diphospho-ditrans,octacis-undecaprenol + UMP  (cytosol)
   Genes: saci:Sinac_5390

63. Plastoquinol:oxidized-plastocyanin oxidoreductase, EC 1.10.9.1
   Plastoquinol-9 + 2 Oxidized plastocyanin <-> Plastoquinone A + 2 Reduced plastocyanin + 2 H+  (cytosol)
   Genes: cgc:Cyagr_3246

64. Plastoquinol:oxidized-plastocyanin oxidoreductase, EC 1.10.9.1
   Plastoquinol-1 + 2 Oxidized plastocyanin <-> Plastoquinone-1 + 2 H+ + 2 Reduced plastocyanin  (cytosol)
   Genes: cgc:Cyagr_3246

65. Methanol Hydrogen Peroxide Oxidoreductase, EC 1.11.1.21, 1.11.1.6, 1.11.1.7
   H2O2 + Methanol -> 2 H2O + Formaldehyde  (cytosol)
   Genes: nbl:GJV52_07470

66. glycerol-3-phosphate acyltransferase (C14:0), EC 2.3.1.15
   Glycerol-3-phosphate + Myristoyl-ACP -> 1-tetradecanoyl-sn-glycerol 3-phosphate + ACP  (cytosol)

67. 1-tetradecanoyl-sn-glycerol 3-phosphate O-acyltransferase (n-C14:0), EC 2.3.1.51
   1-tetradecanoyl-sn-glycerol 3-phosphate + H+ + Myristoyl-ACP -> 1,2-ditetradecanoyl-sn-glycerol 3-phosphate + ACP  (cytosol)

68. Phosphatidate phosphatase (n-C14:0), EC 3.1.3.4
   H2O + 1,2-ditetradecanoyl-sn-glycerol 3-phosphate -> 1,2-Diacyl-sn-glycerol ditetradecanoyl + Phosphate + H+  (cytosol)

69. myristoyl-UDP-glucosyltransferase (monoglucosyl)
   UDP-glucose + 1,2-Diacyl-sn-glycerol ditetradecanoyl -> UDP + Monoglucosyl-1,2 dimyristoylglycerol  (cytosol)

70. myristoyl-UDP-glucosyltransferase (diglucosyl)
   Monoglucosyl-1,2 dimyristoylglycerol + UDP-glucose -> Diglucosyl-1,2 dimyristoylglycerol + UDP  (cytosol)

71. Lipid composition
   0.005 Phosphatidylglycerophosphate ditetradecanoyl + 0.005 Phosphatidylglycerol dioctadecanoyl + 0.005 Phosphatidylglycerophosphate dihexadecanoyl + 0.005 Diglucosyl-1,2 dipalmitoylglycerol + 0.005 Diglucosyl-1,2 dimyristoylglycerol + 0.005 Monoglucosyl-1,2 dipalmitoylglycerol + 0.005 Monoglucosyl-1,2 dimyristoylglycerol -> Lipid  (cytosol)

72. CDP-diacylglycerol synthetase (n-C14:0), EC 2.7.7.41
   CTP + 1,2-ditetradecanoyl-sn-glycerol 3-phosphate -> CDP-1,2-ditetradecanoylglycerol + PPi + H+  (cytosol)

73. Phosphatidylglycerol synthase (n-C14:0), EC 2.7.8.5
   Glycerol-3-phosphate + CDP-1,2-ditetradecanoylglycerol -> CMP + Phosphatidylglycerophosphate ditetradecanoyl  (cytosol)

74. Cofactor Pool
   0.005 Mn2+ + 0.005 Na+ + 0.005 Ca2+ + 0.005 K+ + 0.005 BIOT + 0.005 PAN + 0.005 Pyridoxol + 0.005 Folate + 0.005 Nicotinamide + 0.005 ABEE + 0.005 Riboflavin + 0.005 Thiamin + 0.005 Co2+ + 0.005 Mg + 0.005 Fe2+ + 0.005 Cl- + 0.005 Acetyl-CoA + 0.0005 CoA + 0.0005 FAD + 0.005 NAD + 0.005 NADH + 0.005 NADP + 0.005 NADPH + 0.005 ATP + 0.005 ADP + 0.5 Phosphate + 0.005 PPi + 0.005 GTP + 0.005 GDP -> Cofactor Pool  (cytosol)

75. Glycerol-3-Phosphate: Acyl-Coa Acyltransferase (16:0), EC 2.3.1.15
   H+ + Glycerol-3-phosphate + Palmitoyl-CoA -> CoA + 1-hexadecanoyl-sn-glycerol 3-phosphate  (cytosol)

76. palmitoyl-1-acylglycerol-3-phosphate O-acyltransferase, EC 2.3.1.51
   1-hexadecanoyl-sn-glycerol 3-phosphate + Palmitoyl-CoA -> 1,2-dihexadecanoyl-sn-glycerol 3-phosphate + CoA  (cytosol)

77. CDP-diacylglycerol synthetase (n-C16:0), EC 2.7.7.41
   CTP + 1,2-dihexadecanoyl-sn-glycerol 3-phosphate -> CDP-1,2-dihexadecanoylglycerol + PPi + H+  (cytosol)

78. Phosphatidylglycerol synthase (n-C16:0), EC 2.7.8.5
   Glycerol-3-phosphate + CDP-1,2-dihexadecanoylglycerol -> Phosphatidylglycerophosphate dihexadecanoyl + CMP  (cytosol)

79. Phosphatidate phosphatase (n-C16:0), EC 3.1.3.4
   H2O + 1,2-dihexadecanoyl-sn-glycerol 3-phosphate -> Phosphate + H+ + 1,2-Diacyl-sn-glycerol dihexadecanoyl  (cytosol)

80. palmitoyl-UDP-glucosyltransferase (monoglucosyl)
   1,2-Diacyl-sn-glycerol dihexadecanoyl + UDP-glucose -> UDP + Monoglucosyl-1,2 dipalmitoylglycerol  (cytosol)

81. palmitoyl-UDP-glucosyltransferase (diglucosyl)
   Monoglucosyl-1,2 dipalmitoylglycerol + UDP-glucose -> Diglucosyl-1,2 dipalmitoylglycerol + UDP  (cytosol)

82. Sodium Pump, EC 3.6.3.9, 7.2.2.l
   H2O [extracellular] + 2 K+ [extracellular] + 3 Na+ [extracellular] + ATP [cytosol] -> ADP [cytosol] + Phosphate [cytosol] + H+ [cytosol] + 2 K+ [cytosol] + 3 Na+ [cytosol]

83. NCAIR synthetase and NCAIR mutase
   ATP + H2CO3 + AIR -> ADP + Phosphate + H+ + 5'-Phosphoribosyl-4-carboxy-5-aminoimidazole  (cytosol)

84. L-Aspartate:ammonia ligase (ADP-forming), EC 6.3.1.4
   ATP + NH3 + L-Aspartate -> L-Asparagine + ADP + Phosphate + H+  (cytosol)

85. nicotinamide riboside kinase
   ATP + D-Ribose + Nicotinamide -> H2O + ADP + Nicotinamide ribonucleotide  (cytosol)

86. DNA replication
   dATP + 0.5 dCTP + TTP + 0.5 dGTP + 4 ATP + H2O -> DNA replication + 4 ADP + 4 Phosphate + PPi  (cytosol)

87. 4-amino-5-hydroxymethyl-2-methylpyrimidine synthetase
   H2O + AIR -> 0.5 O2 + Phosphate + Glycolaldehyde + Toxopyrimidine  (cytosol)

88. Phosphatidylglycerol synthase (n-C18:0), EC 2.7.8.5
   CDP-1,2-dioctadecanoylglycerol + Glycerol-3-phosphate -> Phosphatidylglycerophosphate dioctadecanoyl + CMP  (cytosol)

89. phosphatidylglycerol phosphate phosphatase (n-C18:0), EC 3.1.3.27
   H2O + Phosphatidylglycerophosphate dioctadecanoyl -> Phosphate + H+ + Phosphatidylglycerol dioctadecanoyl  (cytosol)

90. RNA transcription
   0.5 CTP + 0.5 UTP + 2 ATP + 0.5 GTP + H2O -> RNA transcription + 2 ADP + 2 Phosphate + PPi  (cytosol)

91. L-Arginine,NADPH:oxygen oxidoreductase (nitric-oxide-forming), EC 1.14.13.39
   NADPH + 3 O2 + 2 L-Arginine -> 2 H2O + NADP + H+ + 2 Citrulline + 2 NO  (cytosol)

92. Nitrogen:(NAD) oxidoreductase (N2O-forming), EC 1.7.99.6
   H2O + NAD + N2 -> NADH + H+ + Nitrous oxide  (cytosol)

93. Nitric Oxide Reductase [Nad(P), Nitrous Oxide-Forming], EC 1.7.1.14
   Nitrous oxide + NAD(P)+ + H2O -> NADH-P-OR-NOP + H+ + 2 NO  (cytosol)

94. Nitrite:(acceptor) oxidoreductase, EC 1.7.99.4
   Nitrite + 2 Cytochrome c3+ + H2O <-> 2 Cytochrome c2+ + Nitrate + 3 H+  (cytosol)
   Genes: elp:P12B_c1661 or nbl:GJV52_08995 or nbl:GJV52_08990 or nbl:GJV52_08980

95. Cytochrome C Oxidase, EC 1.7.2.1, 1.9.3.1
   O2 + 4 H+ + 4 Cytochrome c2+ <-> 2 H2O + 4 Cytochrome c3+  (cytosol)
   Genes: kim:G3T16_09845 or hhy:Halhy_4875 or abs:AZOBR_p440047 or nzl:D0T92_02470

96. Thiosulfate:ferricytochrome-c oxidoreductase, EC 1.8.2.2
   2 H2S2O3 + 2 Cytochrome c3+ -> Tetrathionate + 2 H+ + 2 Cytochrome c2+  (cytosol)

97. biotin carboxylase, EC 6.3.4.14
   ATP + H2CO3 + Holo-[carboxylase] <-> Carboxybiotin-carboxyl-carrier protein + ADP + Phosphate + H+  (cytosol)
   Genes: nbl:GJV52_08065

98. Acetyl-Coa Carboxylase (Biotin-Dependent), EC 6.4.1.2
   Acetyl-CoA + Carboxybiotin-carboxyl-carrier protein <-> Malonyl-CoA + Holo-[carboxylase]  (cytosol)
   Genes: nbl:GJV52_08675 or nbl:GJV52_00250

99. B-Ketoacyl Synthetase (Palmitate, N-C16:0)
   14 NADPH + Acetyl-CoA + 20 H+ + 7 Malonyl-CoA -> 6 H2O + 14 NADP + 8 CoA + 7 CO2 + Palmitate  (cytosol)

100. fatty-acyl-CoA synthase (n-C18:0CoA)
   2 NADPH + 3 H+ + Malonyl-CoA + Palmitoyl-CoA -> H2O + 2 NADP + CoA + CO2 + strcoa  (cytosol)

101. Hydrogen selenide:NADP+ oxidoreductase, EC 1.8.1.2
   3 H2O + 3 NADPH + Selenide -> 3 NADP + 10 H+ + Selenite  (cytosol)

102. Hydrogen-sulfide:ferredoxin oxidoreductase, EC 1.8.7.1
   7 H+ + Selenite + 6 Reducedferredoxin -> 3 H2O + Selenide + 6 Oxidizedferredoxin  (cytosol)

Genes: caby:Cabys_1654, tjr:TherJR_1765, ccro:CMC5_062170, elp:P12B_c1661, nbl:GJV52_08995, nbl:GJV52_08990, nbl:GJV52_08980, kim:G3T16_09845, hhy:Halhy_4875, abs:AZOBR_p440047, nzl:D0T92_02470, nbl:GJV52_09125, nbl:GJV52_09130, nbl:GJV52_09300, nbl:GJV52_06850, pfla:Pflav_073950, nbl:GJV52_11805, bmyc:DJ92_1849, sse:Ssed_3767, nbl:GJV52_00005, rpc:RPC_0660, pros:CHL67_03655, roc:HF520_02550, nbl:GJV52_11345, top:TOPB45_0428, nbl:GJV52_07845, rli:RLO149_c011420, jeh:EJN90_06415, bae:BATR1942_03870, srat:FY406_06580, stk:STP_0342, nbl:GJV52_02280, vdi:Vdis_2275, aff:H3L97_00800, nbl:GJV52_08400, nbl:GJV52_13030, rxy:Rxyl_1354, fph:Fphi_1863, nbl:GJV52_03625, crz:D1345_12725, pul:NT08PM_0488, nbl:GJV52_12900, bbgw:UT28_C0001G0596, nbl:GJV52_08065, lagg:B0E33_10030, vei:Veis_0353, kin:AB182_08190, pbq:C3V37_02295, dal:Dalk_2742, kst:KSMBR1_2007, nbl:GJV52_03270, nbl:GJV52_08765, neo:CYG48_15155, nbl:GJV52_04650, mro:MROS_1678, nbl:GJV52_08675, nbl:GJV52_00250, nsr:NS506_02156, nbl:GJV52_05655, nbl:GJV52_04735, pmob:HG718_01310, trb:HB776_07385, rpt:Rpal_0824, sno:Snov_3279, taz:TREAZ_1731, nbl:GJV52_00495, dat:HRM2_16600, esj:SJ05684_b55300, nbl:GJV52_08035, nbl:GJV52_04535, nbl:GJV52_02360, nbl:GJV52_12395, thg:TCELL_1277, cpo:COPRO5265_0933, hne:HNE_2194, nbl:GJV52_06915, nbl:GJV52_11190, nbl:GJV52_02255, nbl:GJV52_02250, rub:GBA63_11955, nbl:GJV52_04365, nbl:GJV52_07955, pagh:NIES204_14460, jeu:BJP62_14205, nbl:GJV52_07860, afa:UZ73_16120, nbl:GJV52_01205, nbl:GJV52_03045, saly:E8E00_06170, nbl:GJV52_09360, nbl:GJV52_11200, hgi:ABY42_14755, nbl:GJV52_11570, sta:STHERM_c19760, asu:Asuc_0055, aaz:ADJ80_11150, nbl:GJV52_05845, nbl:GJV52_01735, psf:PSE_3210, nbl:GJV52_04860, acti:UA75_05545, now:GBF35_11770, lxy:O159_27230, std:SPPN_10495, saci:Sinac_5390, cgc:Cyagr_3246, nbl:GJV52_07470